Glyoxylate cycle in Jimgerdemannia flammicorona

Class: Carbohydrate metabolism. Proteins placed by automatic annotation (unreviewed entries).

Sub-pathway: (S)-malate from isocitrate
Step 2 of 2: malate synthase (EC 2.3.3.9). Genes: BC936DRAFT_145805 (A0A433D969), BC938DRAFT_480432 (A0A433QIR8)
  glyoxylate + acetyl-CoA + H2O = (S)-malate + CoA + H(+) [RHEA:18181]
